Solute transport > primary active transport > V-type ATPase complex > peripheral V1 subcomplex > subunit D
Ceratophyllum demersum, MapMan bin assignment (PLAZA 5.0)

Identifier: 24.1.1.2.4
Parent bin: Solute transport > primary active transport > V-type ATPase complex > peripheral V1 subcomplex

Genes assigned to this bin (3):
- CDE02G2648
- CDE06G0458
- CDE06G2512
